Organism: Humulus lupulus
Source: PlantRegMap
Method: promoter scan with the factor's binding motif, no further support

Genes with the motif in their promoter (979):
HL.SW.v1.0.G000023, HL.SW.v1.0.G000120, HL.SW.v1.0.G000134, HL.SW.v1.0.G000135, HL.SW.v1.0.G000178, HL.SW.v1.0.G000184, HL.SW.v1.0.G000284, HL.SW.v1.0.G000293, HL.SW.v1.0.G000336, HL.SW.v1.0.G000347, HL.SW.v1.0.G000387, HL.SW.v1.0.G000446, HL.SW.v1.0.G000454, HL.SW.v1.0.G000504, HL.SW.v1.0.G000576, HL.SW.v1.0.G000588, HL.SW.v1.0.G000598, HL.SW.v1.0.G000643, HL.SW.v1.0.G000656, HL.SW.v1.0.G000698, HL.SW.v1.0.G000750, HL.SW.v1.0.G000801, HL.SW.v1.0.G000828, HL.SW.v1.0.G000835, HL.SW.v1.0.G000841,
HL.SW.v1.0.G000861, HL.SW.v1.0.G000870, HL.SW.v1.0.G000873, HL.SW.v1.0.G000910, HL.SW.v1.0.G000928, HL.SW.v1.0.G001009, HL.SW.v1.0.G001061, HL.SW.v1.0.G001132, HL.SW.v1.0.G001155, HL.SW.v1.0.G001295, HL.SW.v1.0.G001303, HL.SW.v1.0.G001320, HL.SW.v1.0.G001323, HL.SW.v1.0.G001380, HL.SW.v1.0.G001466, HL.SW.v1.0.G001601, HL.SW.v1.0.G001710, HL.SW.v1.0.G001711, HL.SW.v1.0.G001718, HL.SW.v1.0.G001737, HL.SW.v1.0.G001759, HL.SW.v1.0.G001851, HL.SW.v1.0.G001905, HL.SW.v1.0.G001931, HL.SW.v1.0.G001958,
HL.SW.v1.0.G001999, HL.SW.v1.0.G002076, HL.SW.v1.0.G002229, HL.SW.v1.0.G002287, HL.SW.v1.0.G002289, HL.SW.v1.0.G002414, HL.SW.v1.0.G002493, HL.SW.v1.0.G002536, HL.SW.v1.0.G002547, HL.SW.v1.0.G002563, HL.SW.v1.0.G002591, HL.SW.v1.0.G002616, HL.SW.v1.0.G002618, HL.SW.v1.0.G002663, HL.SW.v1.0.G002690, HL.SW.v1.0.G002713, HL.SW.v1.0.G002754, HL.SW.v1.0.G002770, HL.SW.v1.0.G002809, HL.SW.v1.0.G002811, HL.SW.v1.0.G002827, HL.SW.v1.0.G002886, HL.SW.v1.0.G002951, HL.SW.v1.0.G002985, HL.SW.v1.0.G003026,
HL.SW.v1.0.G003139, HL.SW.v1.0.G003146, HL.SW.v1.0.G003208, HL.SW.v1.0.G003279, HL.SW.v1.0.G003337, HL.SW.v1.0.G003382, HL.SW.v1.0.G003433, HL.SW.v1.0.G003452, HL.SW.v1.0.G003504, HL.SW.v1.0.G003606, HL.SW.v1.0.G003610, HL.SW.v1.0.G003700, HL.SW.v1.0.G003711, HL.SW.v1.0.G003751, HL.SW.v1.0.G003765, HL.SW.v1.0.G003799, HL.SW.v1.0.G003835, HL.SW.v1.0.G003881, HL.SW.v1.0.G003944, HL.SW.v1.0.G003955, HL.SW.v1.0.G003966, HL.SW.v1.0.G003973, HL.SW.v1.0.G004162, HL.SW.v1.0.G004305, HL.SW.v1.0.G004355,
HL.SW.v1.0.G004375, HL.SW.v1.0.G004396, HL.SW.v1.0.G004498, HL.SW.v1.0.G004553, HL.SW.v1.0.G004566, HL.SW.v1.0.G004571, HL.SW.v1.0.G004607, HL.SW.v1.0.G004643, HL.SW.v1.0.G004729, HL.SW.v1.0.G004761, HL.SW.v1.0.G004813, HL.SW.v1.0.G004815, HL.SW.v1.0.G004876, HL.SW.v1.0.G004969, HL.SW.v1.0.G005054, HL.SW.v1.0.G005060, HL.SW.v1.0.G005095, HL.SW.v1.0.G005137, HL.SW.v1.0.G005139, HL.SW.v1.0.G005204, HL.SW.v1.0.G005241, HL.SW.v1.0.G005304, HL.SW.v1.0.G005410, HL.SW.v1.0.G005453, HL.SW.v1.0.G005518,
HL.SW.v1.0.G005524, HL.SW.v1.0.G005584, HL.SW.v1.0.G005643, HL.SW.v1.0.G005671, HL.SW.v1.0.G005684, HL.SW.v1.0.G005717, HL.SW.v1.0.G005719, HL.SW.v1.0.G005726, HL.SW.v1.0.G005735, HL.SW.v1.0.G005785, HL.SW.v1.0.G005800, HL.SW.v1.0.G005948, HL.SW.v1.0.G005966, HL.SW.v1.0.G006076, HL.SW.v1.0.G006083, HL.SW.v1.0.G006133, HL.SW.v1.0.G006258, HL.SW.v1.0.G006266, HL.SW.v1.0.G006364, HL.SW.v1.0.G006467, HL.SW.v1.0.G006478, HL.SW.v1.0.G006497, HL.SW.v1.0.G006649, HL.SW.v1.0.G006656, HL.SW.v1.0.G006758,
HL.SW.v1.0.G006814, HL.SW.v1.0.G007018, HL.SW.v1.0.G007054, HL.SW.v1.0.G007073, HL.SW.v1.0.G007088, HL.SW.v1.0.G007160, HL.SW.v1.0.G007252, HL.SW.v1.0.G007272, HL.SW.v1.0.G007350, HL.SW.v1.0.G007388, HL.SW.v1.0.G007433, HL.SW.v1.0.G007554, HL.SW.v1.0.G007571, HL.SW.v1.0.G007780, HL.SW.v1.0.G007781, HL.SW.v1.0.G007878, HL.SW.v1.0.G007882, HL.SW.v1.0.G007919, HL.SW.v1.0.G007956, HL.SW.v1.0.G007972, HL.SW.v1.0.G007980, HL.SW.v1.0.G007990, HL.SW.v1.0.G007998, HL.SW.v1.0.G008132, HL.SW.v1.0.G008146,
HL.SW.v1.0.G008170, HL.SW.v1.0.G008181, HL.SW.v1.0.G008184, HL.SW.v1.0.G008308, HL.SW.v1.0.G008315, HL.SW.v1.0.G008401, HL.SW.v1.0.G008478, HL.SW.v1.0.G008497, HL.SW.v1.0.G008561, HL.SW.v1.0.G008686, HL.SW.v1.0.G008781, HL.SW.v1.0.G008823, HL.SW.v1.0.G008863, HL.SW.v1.0.G008864, HL.SW.v1.0.G008986, HL.SW.v1.0.G008998, HL.SW.v1.0.G009036, HL.SW.v1.0.G009052, HL.SW.v1.0.G009107, HL.SW.v1.0.G009125, HL.SW.v1.0.G009167, HL.SW.v1.0.G009174, HL.SW.v1.0.G009349, HL.SW.v1.0.G009448, HL.SW.v1.0.G009449,
HL.SW.v1.0.G009474, HL.SW.v1.0.G009559, HL.SW.v1.0.G009590, HL.SW.v1.0.G009597, HL.SW.v1.0.G009789, HL.SW.v1.0.G009854, HL.SW.v1.0.G009921, HL.SW.v1.0.G009968, HL.SW.v1.0.G010008, HL.SW.v1.0.G010032, HL.SW.v1.0.G010139, HL.SW.v1.0.G010199, HL.SW.v1.0.G010236, HL.SW.v1.0.G010325, HL.SW.v1.0.G010352, HL.SW.v1.0.G010443, HL.SW.v1.0.G010535, HL.SW.v1.0.G010603, HL.SW.v1.0.G010711, HL.SW.v1.0.G010752, HL.SW.v1.0.G010781, HL.SW.v1.0.G010846, HL.SW.v1.0.G010854, HL.SW.v1.0.G010986, HL.SW.v1.0.G011061,
HL.SW.v1.0.G011070, HL.SW.v1.0.G011106, HL.SW.v1.0.G011146, HL.SW.v1.0.G011281, HL.SW.v1.0.G011283, HL.SW.v1.0.G011526, HL.SW.v1.0.G011659, HL.SW.v1.0.G011671, HL.SW.v1.0.G011705, HL.SW.v1.0.G011748, HL.SW.v1.0.G011789, HL.SW.v1.0.G011805, HL.SW.v1.0.G011829, HL.SW.v1.0.G011920, HL.SW.v1.0.G011958, HL.SW.v1.0.G012024, HL.SW.v1.0.G012112, HL.SW.v1.0.G012148, HL.SW.v1.0.G012332, HL.SW.v1.0.G012363, HL.SW.v1.0.G012383, HL.SW.v1.0.G012428, HL.SW.v1.0.G012435, HL.SW.v1.0.G012436, HL.SW.v1.0.G012452,
HL.SW.v1.0.G012464, HL.SW.v1.0.G012467, HL.SW.v1.0.G012531, HL.SW.v1.0.G012627, HL.SW.v1.0.G012660, HL.SW.v1.0.G012661, HL.SW.v1.0.G012776, HL.SW.v1.0.G012785, HL.SW.v1.0.G012818, HL.SW.v1.0.G012830, HL.SW.v1.0.G012974, HL.SW.v1.0.G013014, HL.SW.v1.0.G013030, HL.SW.v1.0.G013083, HL.SW.v1.0.G013118, HL.SW.v1.0.G013159, HL.SW.v1.0.G013161, HL.SW.v1.0.G013226, HL.SW.v1.0.G013273, HL.SW.v1.0.G013437, HL.SW.v1.0.G013466, HL.SW.v1.0.G013469, HL.SW.v1.0.G013480, HL.SW.v1.0.G013543, HL.SW.v1.0.G013582,
HL.SW.v1.0.G013605, HL.SW.v1.0.G013631, HL.SW.v1.0.G013675, HL.SW.v1.0.G013717, HL.SW.v1.0.G013723, HL.SW.v1.0.G013757, HL.SW.v1.0.G013806, HL.SW.v1.0.G013928, HL.SW.v1.0.G014054, HL.SW.v1.0.G014101, HL.SW.v1.0.G014112, HL.SW.v1.0.G014189, HL.SW.v1.0.G014191, HL.SW.v1.0.G014200, HL.SW.v1.0.G014201, HL.SW.v1.0.G014221, HL.SW.v1.0.G014264, HL.SW.v1.0.G014278, HL.SW.v1.0.G014465, HL.SW.v1.0.G014475, HL.SW.v1.0.G014543, HL.SW.v1.0.G014551, HL.SW.v1.0.G014584, HL.SW.v1.0.G014616, HL.SW.v1.0.G014639,
HL.SW.v1.0.G014641, HL.SW.v1.0.G014649, HL.SW.v1.0.G014787, HL.SW.v1.0.G014803, HL.SW.v1.0.G014884, HL.SW.v1.0.G014885, HL.SW.v1.0.G014900, HL.SW.v1.0.G014978, HL.SW.v1.0.G015017, HL.SW.v1.0.G015038, HL.SW.v1.0.G015139, HL.SW.v1.0.G015158, HL.SW.v1.0.G015168, HL.SW.v1.0.G015194, HL.SW.v1.0.G015240, HL.SW.v1.0.G015325, HL.SW.v1.0.G015329, HL.SW.v1.0.G015341, HL.SW.v1.0.G015436, HL.SW.v1.0.G015625, HL.SW.v1.0.G015720, HL.SW.v1.0.G015743, HL.SW.v1.0.G015746, HL.SW.v1.0.G015768, HL.SW.v1.0.G015849,
HL.SW.v1.0.G015858, HL.SW.v1.0.G015913, HL.SW.v1.0.G015962, HL.SW.v1.0.G015983, HL.SW.v1.0.G016103, HL.SW.v1.0.G016116, HL.SW.v1.0.G016126, HL.SW.v1.0.G016192, HL.SW.v1.0.G016315, HL.SW.v1.0.G016323, HL.SW.v1.0.G016383, HL.SW.v1.0.G016416, HL.SW.v1.0.G016419, HL.SW.v1.0.G016488, HL.SW.v1.0.G016519, HL.SW.v1.0.G016530, HL.SW.v1.0.G016548, HL.SW.v1.0.G016554, HL.SW.v1.0.G016618, HL.SW.v1.0.G016638, HL.SW.v1.0.G016803, HL.SW.v1.0.G016832, HL.SW.v1.0.G016870, HL.SW.v1.0.G016892, HL.SW.v1.0.G016909,
HL.SW.v1.0.G016937, HL.SW.v1.0.G016962, HL.SW.v1.0.G016968, HL.SW.v1.0.G016976, HL.SW.v1.0.G017090, HL.SW.v1.0.G017140, HL.SW.v1.0.G017161, HL.SW.v1.0.G017201, HL.SW.v1.0.G017251, HL.SW.v1.0.G017318, HL.SW.v1.0.G017328, HL.SW.v1.0.G017355, HL.SW.v1.0.G017379, HL.SW.v1.0.G017412, HL.SW.v1.0.G017416, HL.SW.v1.0.G017642, HL.SW.v1.0.G017660, HL.SW.v1.0.G017674, HL.SW.v1.0.G017693, HL.SW.v1.0.G017697, HL.SW.v1.0.G017726, HL.SW.v1.0.G017796, HL.SW.v1.0.G017797, HL.SW.v1.0.G017814, HL.SW.v1.0.G017824,
HL.SW.v1.0.G017842, HL.SW.v1.0.G017890, HL.SW.v1.0.G017926, HL.SW.v1.0.G017976, HL.SW.v1.0.G018074, HL.SW.v1.0.G018096, HL.SW.v1.0.G018101, HL.SW.v1.0.G018126, HL.SW.v1.0.G018200, HL.SW.v1.0.G018247, HL.SW.v1.0.G018274, HL.SW.v1.0.G018284, HL.SW.v1.0.G018292, HL.SW.v1.0.G018337, HL.SW.v1.0.G018392, HL.SW.v1.0.G018422, HL.SW.v1.0.G018464, HL.SW.v1.0.G018476, HL.SW.v1.0.G018489, HL.SW.v1.0.G018493, HL.SW.v1.0.G018582, HL.SW.v1.0.G018607, HL.SW.v1.0.G018653, HL.SW.v1.0.G018666, HL.SW.v1.0.G018706,
HL.SW.v1.0.G018713, HL.SW.v1.0.G018776, HL.SW.v1.0.G018830, HL.SW.v1.0.G018851, HL.SW.v1.0.G018855, HL.SW.v1.0.G018908, HL.SW.v1.0.G018972, HL.SW.v1.0.G019031, HL.SW.v1.0.G019043, HL.SW.v1.0.G019044, HL.SW.v1.0.G019059, HL.SW.v1.0.G019149, HL.SW.v1.0.G019177, HL.SW.v1.0.G019180, HL.SW.v1.0.G019388, HL.SW.v1.0.G019449, HL.SW.v1.0.G019474, HL.SW.v1.0.G019635, HL.SW.v1.0.G019647, HL.SW.v1.0.G019678, HL.SW.v1.0.G019688, HL.SW.v1.0.G019689, HL.SW.v1.0.G019702, HL.SW.v1.0.G019711, HL.SW.v1.0.G019823,
HL.SW.v1.0.G019832, HL.SW.v1.0.G019883, HL.SW.v1.0.G019918, HL.SW.v1.0.G019966, HL.SW.v1.0.G019995, HL.SW.v1.0.G020000, HL.SW.v1.0.G020018, HL.SW.v1.0.G020024, HL.SW.v1.0.G020048, HL.SW.v1.0.G020061, HL.SW.v1.0.G020083, HL.SW.v1.0.G020119, HL.SW.v1.0.G020145, HL.SW.v1.0.G020154, HL.SW.v1.0.G020196, HL.SW.v1.0.G020208, HL.SW.v1.0.G020231, HL.SW.v1.0.G020308, HL.SW.v1.0.G020403, HL.SW.v1.0.G020470, HL.SW.v1.0.G020622, HL.SW.v1.0.G020693, HL.SW.v1.0.G020751, HL.SW.v1.0.G020777, HL.SW.v1.0.G020947,
HL.SW.v1.0.G021062, HL.SW.v1.0.G021077, HL.SW.v1.0.G021177, HL.SW.v1.0.G021197, HL.SW.v1.0.G021278, HL.SW.v1.0.G021301, HL.SW.v1.0.G021320, HL.SW.v1.0.G021428, HL.SW.v1.0.G021525, HL.SW.v1.0.G021563, HL.SW.v1.0.G021570, HL.SW.v1.0.G021574, HL.SW.v1.0.G021604, HL.SW.v1.0.G021608, HL.SW.v1.0.G021616, HL.SW.v1.0.G021686, HL.SW.v1.0.G021855, HL.SW.v1.0.G021858, HL.SW.v1.0.G021958, HL.SW.v1.0.G022179, HL.SW.v1.0.G022199, HL.SW.v1.0.G022252, HL.SW.v1.0.G022280, HL.SW.v1.0.G022545, HL.SW.v1.0.G022548,
HL.SW.v1.0.G022557, HL.SW.v1.0.G022701, HL.SW.v1.0.G022735, HL.SW.v1.0.G022746, HL.SW.v1.0.G022768, HL.SW.v1.0.G022822, HL.SW.v1.0.G022871, HL.SW.v1.0.G022906, HL.SW.v1.0.G022923, HL.SW.v1.0.G022961, HL.SW.v1.0.G022969, HL.SW.v1.0.G022970, HL.SW.v1.0.G023002, HL.SW.v1.0.G023011, HL.SW.v1.0.G023091, HL.SW.v1.0.G023093, HL.SW.v1.0.G023333, HL.SW.v1.0.G023356, HL.SW.v1.0.G023478, HL.SW.v1.0.G023537, HL.SW.v1.0.G023683, HL.SW.v1.0.G023733, HL.SW.v1.0.G023777, HL.SW.v1.0.G023887, HL.SW.v1.0.G023912,
HL.SW.v1.0.G023930, HL.SW.v1.0.G023932, HL.SW.v1.0.G023962, HL.SW.v1.0.G024017, HL.SW.v1.0.G024155, HL.SW.v1.0.G024158, HL.SW.v1.0.G024201, HL.SW.v1.0.G024223, HL.SW.v1.0.G024228, HL.SW.v1.0.G024232, HL.SW.v1.0.G024255, HL.SW.v1.0.G024294, HL.SW.v1.0.G024353, HL.SW.v1.0.G024371, HL.SW.v1.0.G024441, HL.SW.v1.0.G024444, HL.SW.v1.0.G024471, HL.SW.v1.0.G024478, HL.SW.v1.0.G024583, HL.SW.v1.0.G024649, HL.SW.v1.0.G024687, HL.SW.v1.0.G024699, HL.SW.v1.0.G024700, HL.SW.v1.0.G024735, HL.SW.v1.0.G024751,
HL.SW.v1.0.G024770, HL.SW.v1.0.G024882, HL.SW.v1.0.G024883, HL.SW.v1.0.G024950, HL.SW.v1.0.G024969, HL.SW.v1.0.G024985, HL.SW.v1.0.G025096, HL.SW.v1.0.G025111, HL.SW.v1.0.G025162, HL.SW.v1.0.G025326, HL.SW.v1.0.G025394, HL.SW.v1.0.G025398, HL.SW.v1.0.G025451, HL.SW.v1.0.G025564, HL.SW.v1.0.G025580, HL.SW.v1.0.G025612, HL.SW.v1.0.G025643, HL.SW.v1.0.G025647, HL.SW.v1.0.G025725, HL.SW.v1.0.G025743, HL.SW.v1.0.G025797, HL.SW.v1.0.G025800, HL.SW.v1.0.G026009, HL.SW.v1.0.G026020, HL.SW.v1.0.G026072,
HL.SW.v1.0.G026135, HL.SW.v1.0.G026184, HL.SW.v1.0.G026256, HL.SW.v1.0.G026264, HL.SW.v1.0.G026330, HL.SW.v1.0.G026371, HL.SW.v1.0.G026399, HL.SW.v1.0.G026430, HL.SW.v1.0.G026479, HL.SW.v1.0.G026501, HL.SW.v1.0.G026503, HL.SW.v1.0.G026689, HL.SW.v1.0.G026714, HL.SW.v1.0.G026758, HL.SW.v1.0.G026789, HL.SW.v1.0.G026814, HL.SW.v1.0.G026859, HL.SW.v1.0.G026906, HL.SW.v1.0.G026958, HL.SW.v1.0.G026995, HL.SW.v1.0.G027034, HL.SW.v1.0.G027061, HL.SW.v1.0.G027094, HL.SW.v1.0.G027118, HL.SW.v1.0.G027124,
HL.SW.v1.0.G027299, HL.SW.v1.0.G027339, HL.SW.v1.0.G027367, HL.SW.v1.0.G027388, HL.SW.v1.0.G027415, HL.SW.v1.0.G027529, HL.SW.v1.0.G027532, HL.SW.v1.0.G027538, HL.SW.v1.0.G027593, HL.SW.v1.0.G027602, HL.SW.v1.0.G027603, HL.SW.v1.0.G027703, HL.SW.v1.0.G027712, HL.SW.v1.0.G027730, HL.SW.v1.0.G027746, HL.SW.v1.0.G027898, HL.SW.v1.0.G027913, HL.SW.v1.0.G027947, HL.SW.v1.0.G027987, HL.SW.v1.0.G027998, HL.SW.v1.0.G028003, HL.SW.v1.0.G028016, HL.SW.v1.0.G028065, HL.SW.v1.0.G028079, HL.SW.v1.0.G028150,
HL.SW.v1.0.G028219, HL.SW.v1.0.G028220, HL.SW.v1.0.G028247, HL.SW.v1.0.G028397, HL.SW.v1.0.G028439, HL.SW.v1.0.G028473, HL.SW.v1.0.G028508, HL.SW.v1.0.G028561, HL.SW.v1.0.G028662, HL.SW.v1.0.G028670, HL.SW.v1.0.G028782, HL.SW.v1.0.G028854, HL.SW.v1.0.G028918, HL.SW.v1.0.G029116, HL.SW.v1.0.G029143, HL.SW.v1.0.G029196, HL.SW.v1.0.G029238, HL.SW.v1.0.G029293, HL.SW.v1.0.G029318, HL.SW.v1.0.G029355, HL.SW.v1.0.G029412, HL.SW.v1.0.G029415, HL.SW.v1.0.G029441, HL.SW.v1.0.G029444, HL.SW.v1.0.G029464,
HL.SW.v1.0.G029561, HL.SW.v1.0.G029565, HL.SW.v1.0.G029566, HL.SW.v1.0.G029643, HL.SW.v1.0.G029659, HL.SW.v1.0.G029690, HL.SW.v1.0.G029751, HL.SW.v1.0.G029801, HL.SW.v1.0.G029818, HL.SW.v1.0.G029835, HL.SW.v1.0.G029888, HL.SW.v1.0.G029923, HL.SW.v1.0.G029933, HL.SW.v1.0.G029945, HL.SW.v1.0.G030146, HL.SW.v1.0.G030149, HL.SW.v1.0.G030216, HL.SW.v1.0.G030301, HL.SW.v1.0.G030403, HL.SW.v1.0.G030433, HL.SW.v1.0.G030530, HL.SW.v1.0.G030582, HL.SW.v1.0.G030674, HL.SW.v1.0.G030722, HL.SW.v1.0.G030786,
HL.SW.v1.0.G030995, HL.SW.v1.0.G031016, HL.SW.v1.0.G031031, HL.SW.v1.0.G031166, HL.SW.v1.0.G031178, HL.SW.v1.0.G031211, HL.SW.v1.0.G031212, HL.SW.v1.0.G031250, HL.SW.v1.0.G031263, HL.SW.v1.0.G031302, HL.SW.v1.0.G031375, HL.SW.v1.0.G031453, HL.SW.v1.0.G031462, HL.SW.v1.0.G031464, HL.SW.v1.0.G031549, HL.SW.v1.0.G031570, HL.SW.v1.0.G031681, HL.SW.v1.0.G031690, HL.SW.v1.0.G031702, HL.SW.v1.0.G031846, HL.SW.v1.0.G031875, HL.SW.v1.0.G031964, HL.SW.v1.0.G032046, HL.SW.v1.0.G032144, HL.SW.v1.0.G032149,
HL.SW.v1.0.G032158, HL.SW.v1.0.G032226, HL.SW.v1.0.G032230, HL.SW.v1.0.G032302, HL.SW.v1.0.G032451, HL.SW.v1.0.G032470, HL.SW.v1.0.G032526, HL.SW.v1.0.G032617, HL.SW.v1.0.G032639, HL.SW.v1.0.G032670, HL.SW.v1.0.G032685, HL.SW.v1.0.G032703, HL.SW.v1.0.G032710, HL.SW.v1.0.G032740, HL.SW.v1.0.G032784, HL.SW.v1.0.G032813, HL.SW.v1.0.G032837, HL.SW.v1.0.G032884, HL.SW.v1.0.G032909, HL.SW.v1.0.G032914, HL.SW.v1.0.G032969, HL.SW.v1.0.G032970, HL.SW.v1.0.G032971, HL.SW.v1.0.G032974, HL.SW.v1.0.G033002,
HL.SW.v1.0.G033012, HL.SW.v1.0.G033072, HL.SW.v1.0.G033209, HL.SW.v1.0.G033250, HL.SW.v1.0.G033323, HL.SW.v1.0.G033340, HL.SW.v1.0.G033434, HL.SW.v1.0.G033438, HL.SW.v1.0.G033447, HL.SW.v1.0.G033488, HL.SW.v1.0.G033551, HL.SW.v1.0.G033584, HL.SW.v1.0.G033585, HL.SW.v1.0.G033674, HL.SW.v1.0.G033749, HL.SW.v1.0.G033783, HL.SW.v1.0.G033814, HL.SW.v1.0.G033861, HL.SW.v1.0.G033896, HL.SW.v1.0.G033899, HL.SW.v1.0.G033915, HL.SW.v1.0.G033949, HL.SW.v1.0.G033976, HL.SW.v1.0.G034031, HL.SW.v1.0.G034237,
HL.SW.v1.0.G034245, HL.SW.v1.0.G034248, HL.SW.v1.0.G034300, HL.SW.v1.0.G034380, HL.SW.v1.0.G034392, HL.SW.v1.0.G034419, HL.SW.v1.0.G034591, HL.SW.v1.0.G034615, HL.SW.v1.0.G034644, HL.SW.v1.0.G034719, HL.SW.v1.0.G034723, HL.SW.v1.0.G034785, HL.SW.v1.0.G035058, HL.SW.v1.0.G035113, HL.SW.v1.0.G035157, HL.SW.v1.0.G035166, HL.SW.v1.0.G035186, HL.SW.v1.0.G035227, HL.SW.v1.0.G035232, HL.SW.v1.0.G035289, HL.SW.v1.0.G035290, HL.SW.v1.0.G035455, HL.SW.v1.0.G035548, HL.SW.v1.0.G035557, HL.SW.v1.0.G035748,
HL.SW.v1.0.G035782, HL.SW.v1.0.G035784, HL.SW.v1.0.G035855, HL.SW.v1.0.G035895, HL.SW.v1.0.G035916, HL.SW.v1.0.G035985, HL.SW.v1.0.G036085, HL.SW.v1.0.G036147, HL.SW.v1.0.G036172, HL.SW.v1.0.G036222, HL.SW.v1.0.G036223, HL.SW.v1.0.G036248, HL.SW.v1.0.G036259, HL.SW.v1.0.G036263, HL.SW.v1.0.G036279, HL.SW.v1.0.G036361, HL.SW.v1.0.G036453, HL.SW.v1.0.G036478, HL.SW.v1.0.G036553, HL.SW.v1.0.G036591, HL.SW.v1.0.G036681, HL.SW.v1.0.G036728, HL.SW.v1.0.G036807, HL.SW.v1.0.G036828, HL.SW.v1.0.G036854,
HL.SW.v1.0.G036906, HL.SW.v1.0.G036928, HL.SW.v1.0.G037049, HL.SW.v1.0.G037092, HL.SW.v1.0.G037139, HL.SW.v1.0.G037150, HL.SW.v1.0.G037187, HL.SW.v1.0.G037206, HL.SW.v1.0.G037245, HL.SW.v1.0.G037277, HL.SW.v1.0.G037318, HL.SW.v1.0.G037330, HL.SW.v1.0.G037385, HL.SW.v1.0.G037401, HL.SW.v1.0.G037468, HL.SW.v1.0.G037495, HL.SW.v1.0.G037531, HL.SW.v1.0.G037739, HL.SW.v1.0.G037860, HL.SW.v1.0.G037869, HL.SW.v1.0.G037910, HL.SW.v1.0.G037916, HL.SW.v1.0.G037939, HL.SW.v1.0.G037966, HL.SW.v1.0.G037973,
HL.SW.v1.0.G037979, HL.SW.v1.0.G038118, HL.SW.v1.0.G038156, HL.SW.v1.0.G038266, HL.SW.v1.0.G038282, HL.SW.v1.0.G038285, HL.SW.v1.0.G038295, HL.SW.v1.0.G038314, HL.SW.v1.0.G038355, HL.SW.v1.0.G038358, HL.SW.v1.0.G038367, HL.SW.v1.0.G038369, HL.SW.v1.0.G038370, HL.SW.v1.0.G038465, HL.SW.v1.0.G038533, HL.SW.v1.0.G038561, HL.SW.v1.0.G038573, HL.SW.v1.0.G038644, HL.SW.v1.0.G038776, HL.SW.v1.0.G038777, HL.SW.v1.0.G038790, HL.SW.v1.0.G038792, HL.SW.v1.0.G038828, HL.SW.v1.0.G038932, HL.SW.v1.0.G039000,
HL.SW.v1.0.G039014, HL.SW.v1.0.G039015, HL.SW.v1.0.G039037, HL.SW.v1.0.G039136, HL.SW.v1.0.G039196, HL.SW.v1.0.G039268, HL.SW.v1.0.G039271, HL.SW.v1.0.G039313, HL.SW.v1.0.G039508, HL.SW.v1.0.G039513, HL.SW.v1.0.G039580, HL.SW.v1.0.G039625, HL.SW.v1.0.G039656, HL.SW.v1.0.G039715, HL.SW.v1.0.G039721, HL.SW.v1.0.G039725, HL.SW.v1.0.G039769, HL.SW.v1.0.G039793, HL.SW.v1.0.G039868, HL.SW.v1.0.G039897, HL.SW.v1.0.G039952, HL.SW.v1.0.G039977, HL.SW.v1.0.G039995, HL.SW.v1.0.G040001, HL.SW.v1.0.G040005,
HL.SW.v1.0.G040009, HL.SW.v1.0.G040042, HL.SW.v1.0.G040055, HL.SW.v1.0.G040092, HL.SW.v1.0.G040194, HL.SW.v1.0.G040195, HL.SW.v1.0.G040204, HL.SW.v1.0.G040206, HL.SW.v1.0.G040214, HL.SW.v1.0.G040309, HL.SW.v1.0.G040398, HL.SW.v1.0.G040418, HL.SW.v1.0.G040430, HL.SW.v1.0.G040447, HL.SW.v1.0.G040514, HL.SW.v1.0.G040546, HL.SW.v1.0.G040552, HL.SW.v1.0.G040682, HL.SW.v1.0.G040685, HL.SW.v1.0.G040746, HL.SW.v1.0.G040817, HL.SW.v1.0.G040868, HL.SW.v1.0.G040910, HL.SW.v1.0.G040982, HL.SW.v1.0.G041020,
HL.SW.v1.0.G041083, HL.SW.v1.0.G041151, HL.SW.v1.0.G041173, HL.SW.v1.0.G041216, HL.SW.v1.0.G041249, HL.SW.v1.0.G041307, HL.SW.v1.0.G041453, HL.SW.v1.0.G041572, HL.SW.v1.0.G041603, HL.SW.v1.0.G041635, HL.SW.v1.0.G041715, HL.SW.v1.0.G041729, HL.SW.v1.0.G041775, HL.SW.v1.0.G041776, HL.SW.v1.0.G041812, HL.SW.v1.0.G041829, HL.SW.v1.0.G041863, HL.SW.v1.0.G041923, HL.SW.v1.0.G041961, HL.SW.v1.0.G041977, HL.SW.v1.0.G042007, HL.SW.v1.0.G042068, HL.SW.v1.0.G042081, HL.SW.v1.0.G042119, HL.SW.v1.0.G042225,
HL.SW.v1.0.G042441, HL.SW.v1.0.G042448, HL.SW.v1.0.G042462, HL.SW.v1.0.G042510, HL.SW.v1.0.G042525, HL.SW.v1.0.G042601, HL.SW.v1.0.G042631, HL.SW.v1.0.G042738, HL.SW.v1.0.G042784, HL.SW.v1.0.G042792, HL.SW.v1.0.G042801, HL.SW.v1.0.G042820, HL.SW.v1.0.G042912, HL.SW.v1.0.G042930, HL.SW.v1.0.G042988, HL.SW.v1.0.G043013, HL.SW.v1.0.G043029, HL.SW.v1.0.G043051, HL.SW.v1.0.G043078, HL.SW.v1.0.G043099, HL.SW.v1.0.G043103, HL.SW.v1.0.G043135, HL.SW.v1.0.G043144, HL.SW.v1.0.G043180, HL.SW.v1.0.G043198,
HL.SW.v1.0.G043305, HL.SW.v1.0.G043356, HL.SW.v1.0.G043472, HL.SW.v1.0.G043640, HL.SW.v1.0.G043812, HL.SW.v1.0.G043947, HL.SW.v1.0.G044019, HL.SW.v1.0.G044099, HL.SW.v1.0.G044123, HL.SW.v1.0.G044136, HL.SW.v1.0.G044172, HL.SW.v1.0.G044233, HL.SW.v1.0.G044288, HL.SW.v1.0.G044315, HL.SW.v1.0.G044351, HL.SW.v1.0.G044463, HL.SW.v1.0.G044486, HL.SW.v1.0.G044522, HL.SW.v1.0.G044652, HL.SW.v1.0.G044739, HL.SW.v1.0.G044901, HL.SW.v1.0.G044906, HL.SW.v1.0.G044922, HL.SW.v1.0.G044924, HL.SW.v1.0.G044982,
HL.SW.v1.0.G045035, HL.SW.v1.0.G045075, HL.SW.v1.0.G045192, HL.SW.v1.0.G045240, HL.SW.v1.0.G045258, HL.SW.v1.0.G045284, HL.SW.v1.0.G045296, HL.SW.v1.0.G045297, HL.SW.v1.0.G045326, HL.SW.v1.0.G045423, HL.SW.v1.0.G045539, HL.SW.v1.0.G045566, HL.SW.v1.0.G045574, HL.SW.v1.0.G045575, HL.SW.v1.0.G045602, HL.SW.v1.0.G045610, HL.SW.v1.0.G045630, HL.SW.v1.0.G045692, HL.SW.v1.0.G045879, HL.SW.v1.0.G045883, HL.SW.v1.0.G046054, HL.SW.v1.0.G046077, HL.SW.v1.0.G046089, HL.SW.v1.0.G046194, HL.SW.v1.0.G046275,
HL.SW.v1.0.G046335, HL.SW.v1.0.G046418, HL.SW.v1.0.G046696, HL.SW.v1.0.G046725

Regulon: HL.SW.v1.0.G044152 targets
